Thiamine biosynthesis in Terribacillus goriensis MP602

Genome GCF_000725365.1 (Bacilli); 5 of 11 orthologous groups present.

- ThiD, Hydroxymethylpyrimidine/phosphomethylpyrimidine kinase (COG0351; EC 2.7.1.49;EC 2.7.4.7): GZ22_RS01370 (WP_038557977.1, 278 aa), GZ22_RS14405 (WP_038563932.1, 269 aa)
- ThiE, Thiamine monophosphate synthase (COG0352; EC 2.5.1.3): GZ22_RS01385 (WP_038557982.1, 214 aa)
- ThiI, Adenylyl- and sulfurtransferase ThiI (COG0301; EC 2.8.1.4): GZ22_RS10530 (WP_038562244.1, 399 aa)
- ThiM, Hydroxyethylthiazole kinase (COG2145; EC 2.7.1.50): GZ22_RS01375 (WP_038557979.1, 265 aa)
- ThiN, Thiamine pyrophosphokinase (COG1564; EC 2.7.6.2): GZ22_RS06360 (WP_038560074.1, 214 aa)
Not found in this genome: ThiC (COG0422), ThiS (COG2104), ThiG (COG2022), ThiH (COG1060), ThiL (COG0611), ThiR (COG1992)
